Photosystem I in Thermomonospora curvata DSM 43183

Genome GCF_000024385.1 (Actinomycetota); 2 of 17 orthologous groups present.

- PsaC, Photosystem I reaction center iron-sulfur center subunit VII, PsaC (COG5703): TCUR_RS06830 (WP_012851754.1, 118 aa)
- Ycf3, Photosystem I assembly protein Ycf3, contains TPR repeats (COG5713): TCUR_RS02235 (WP_148232897.1, 940 aa), TCUR_RS04510 (WP_148232925.1, 328 aa), TCUR_RS07465 (WP_012851876.1, 840 aa)
Not found in this genome: PsaA (COG5701), PsaB (COG5702), PsaD (COG5704), PsaE (COG5705), PsaF (COG5706), PsaI (COG5707), PsaJ (COG5708), PsaK (COG5709), PsaL (COG5710), PsaM (COG5711), Ycf4 (COG5712), Ycf37 (COG5714), Ycf33 (COG5715), LHCA5 (COG5743), PsaX (COG5745)
